GDP-L-fucose biosynthesis via de novo pathway in Streptomyces botrytidirepellens

Class: Nucleotide-sugar biosynthesis. Proteins placed by automatic annotation (unreviewed entries).

Sub-pathway: GDP-L-fucose from GDP-alpha-D-mannose
Step 2 of 2: GDP-L-fucose synthase (EC 1.1.1.271). Genes: fcl (EEJ42_07785, A0A3M8WWJ5)
  GDP-beta-L-fucose + NADP(+) = GDP-4-dehydro-alpha-D-rhamnose + NADPH + H(+) [RHEA:18885]
